Multi-process regulation > calcium-dependent signalling > SnRK2-interacting calcium sensor activities > SCS-clade calcium sensor
Acer truncatum, MapMan bin assignment (PLAZA 5.0)

Identifier: 27.7.3.1
Parent bin: Multi-process regulation > calcium-dependent signalling > SnRK2-interacting calcium sensor activities

Genes assigned to this bin (1):
- Atru.chr5.3204
